Response to salinity

Organism: Jatropha curcas
Source: Plant Reactome R-JCU-9638808

Inferred computationally, by protein orthology, from the curated rice pathway; names of forms and residue numbers follow that pathway's proteins.

Part of: Responses to stimuli: abiotic stimuli and stresses
Child pathways:
- Abscisic acid (ABA) mediated signaling
- TF network involved in salinity response

Genes (sub-pathways included) (10): JcCA0075601.10, JcCA0116261.10, JcCA0126401.10, JcCA0153201.20, JcCA0296331.20, JcCA0304071.10, JcCB0117661.10, JcCB0269811.10, JcCB0295461.10, JcCB0683911.10